Tricarboxylic acid cycle in Brevibacterium antiquum

Class: Carbohydrate metabolism. Proteins placed by automatic annotation (unreviewed entries).

Sub-pathway: succinyl-CoA from 2-oxoglutarate (dehydrogenase route)
Step 1 of 1: dihydrolipoyllysine-residue succinyltransferase (EC 2.3.1.61); oxoglutarate dehydrogenase (succinyl-transferring) (EC 1.2.4.2). Genes: BANT10_02852 (A0A2H1KA69)
  N(6)-[(R)-dihydrolipoyl]-L-lysyl-[protein] + succinyl-CoA = N(6)-[(R)-S(8)-succinyldihydrolipoyl]-L-lysyl-[protein] + CoA [RHEA:15213]
  N(6)-[(R)-lipoyl]-L-lysyl-[protein] + 2-oxoglutarate + H(+) = N(6)-[(R)-S(8)-succinyldihydrolipoyl]-L-lysyl-[protein] + CO2 [RHEA:12188]

Sub-pathway: succinate from succinyl-CoA (ligase route)
Step 1 of 1: succinate--CoA ligase (ADP-forming) (EC 6.2.1.5); succinate--CoA ligase (GDP-forming) (EC 6.2.1.4). Genes: sucD (BANT10_00587, A0A2H1I562), sucC (BANT10_00586, A0A2H1I5E0)
  succinate + ATP + CoA = succinyl-CoA + ADP + phosphate [RHEA:17661]
  GTP + succinate + CoA = succinyl-CoA + GDP + phosphate [RHEA:22120]

Sub-pathway: fumarate from succinate (eukaryal route)
Step 1 of 1: succinate dehydrogenase (EC 1.3.5.1). Genes: BANT10_00574 (A0A2H1I4S4)
  a quinone + succinate = fumarate + a quinol [RHEA:40523]

Sub-pathway: (S)-malate from fumarate
Step 1 of 1: fumarate hydratase (EC 4.2.1.2). Genes: fumC (BANT10_01279, A0A2H1ITX5)
  (S)-malate = fumarate + H2O [RHEA:12460]

Sub-pathway: oxaloacetate from (S)-malate (quinone route)
Step 1 of 1: malate dehydrogenase (quinone) (EC 1.1.5.4). Genes: mqo (BANT10_00982, A0A2H1IJV6)
  (S)-malate + a quinone = a quinol + oxaloacetate [RHEA:46012]

Sub-pathway: isocitrate from oxaloacetate
Step 1 of 2: citrate synthase (unknown stereospecificity) (EC 2.3.3.16); citrate (Si)-synthase (EC 2.3.3.1). Genes: BANT10_01397 (A0A2H1IXI6), BANT10_02774 (A0A2H1K7F1)
  oxaloacetate + acetyl-CoA + H2O = citrate + CoA + H(+) [RHEA:16845]
Step 2 of 2: aconitate hydratase (EC 4.2.1.3). Genes: BANT10_00102 (A0A2H1HMS7)
  citrate = D-threo-isocitrate [RHEA:10336]
